One subsystem of Lelliottia_amnigena_S47_bc47_testmultiplegenomes (TheMEMOLab/SalmonMicrobialGenomeAtlas_SMGA), a genome-scale metabolic model of Lelliottia amnigena: 3 reactions and 1 gene.

1. Myo-Inositol 1-Phosphatase, EC 3.1.3.25
   H2O + 1D-myo-inositol 1-phosphate(2-) -> myo-inositol + phosphate  (cytosol)
   Genes: Lelliottia_amnigena_S47_bc47__testmultiplegenomes.RAST.CDS.124

2. Myo-Inositol 3-Phosphatase, EC 3.1.3.25
   H2O + 1D-myo-inositol 3-phosphate(2-) -> myo-inositol + phosphate  (cytosol)
   Genes: Lelliottia_amnigena_S47_bc47__testmultiplegenomes.RAST.CDS.124

3. Myo-Inositol 4-Phosphatase, EC 3.1.3.25
   H2O + 1D-myo-inositol 4-phosphate(2-) -> myo-inositol + phosphate  (cytosol)
   Genes: Lelliottia_amnigena_S47_bc47__testmultiplegenomes.RAST.CDS.124

Subsystem: Inositol phosphate metabolism